# RNA processing > pre-mRNA splicing > spliceosome assembly and disassembly > Intron-Lariat Spliceosome (ILS) complex > component ILP1

Organism: Eragrostis curvula
Source: MapMan bin assignment (PLAZA 5.0)

Genes assigned to this bin (2):
- EJB05_03648
- EJB05_46477

Identifier: 16.2.7.3.1
Parent bin: RNA processing > pre-mRNA splicing > spliceosome assembly and disassembly > Intron-Lariat Spliceosome (ILS) complex
